One subsystem of ecModel_batch_improved (Yeast-Species-GEMs, ec_Naumovozyma_castellii_GEM), a genome-scale metabolic model of Naumovozyma castellii: 214 reactions and 18 genes (part 2 of 2).

117. PI 3-P phosphatase (1-16:1, 2-18:1), cell envelope, EC 3.1.3.-, 3.1.3.36
   H2O + 1-phosphatidyl-1D-myo-inositol 3-phosphate (1-16:1, 2-18:1) => 1-phosphatidyl-1D-myo-inositol (1-16:1, 2-18:1) + phosphate  (cell envelope)
   Genes: NCAS0G02600 or G0V8S1_NAUCC

118. phosphatidylinositol 4-kinase (1-16:1, 2-18:1), cell envelope, EC 2.7.1.67
   ATP + 1-phosphatidyl-1D-myo-inositol (1-16:1, 2-18:1) => H+ + ADP + 1-phosphatidyl-1D-myo-inositol 4-phosphate (1-16:1, 2-18:1)  (cell envelope)
   Genes: G0V7R2_NAUCC or G0V6Q5_NAUCC

119. PI 4-P 5-kinase (1-16:1, 2-18:1), cell envelope, EC 2.7.1.68
   ATP + 1-phosphatidyl-1D-myo-inositol 4-phosphate (1-16:1, 2-18:1) => H+ + ADP + 1-phosphatidyl-1D-myo-inositol 4,5-bisphosphate (1-16:1, 2-18:1)  (cell envelope)
   Genes: G0VBQ0_NAUCC

120. PI 4,5-P2 phosphatase (1-16:1, 2-18:1), cell envelope, EC 3.1.3.-, 3.1.3.36
   1-phosphatidyl-1D-myo-inositol 4,5-bisphosphate (1-16:1, 2-18:1) + H2O => 1-phosphatidyl-1D-myo-inositol 4-phosphate (1-16:1, 2-18:1) + phosphate  (cell envelope)
   Genes: NCAS0G02600 or G0V8S1_NAUCC

121. PI 4-P phosphatase (1-16:1, 2-18:1), cell envelope, EC 3.1.3.-, 3.1.3.36
   1-phosphatidyl-1D-myo-inositol 4-phosphate (1-16:1, 2-18:1) + H2O => 1-phosphatidyl-1D-myo-inositol (1-16:1, 2-18:1) + phosphate  (cell envelope)
   Genes: NCAS0G02600 or G0V8S1_NAUCC

122. PI 3,5-P2 phosphatase (1-18:0, 2-18:1), cell envelope, EC 3.1.3.-, 3.1.3.36
   H2O + 1-phosphatidyl-1D-myo-inositol 3,5-bisphosphate (1-18:0, 2-18:1) => phosphate + 1-phosphatidyl-1D-myo-inositol 3-phosphate (1-18:0, 2-18:1)  (cell envelope)
   Genes: NCAS0G02600 or G0V8S1_NAUCC

123. PI 3-P phosphatase (1-18:0, 2-18:1), cell envelope, EC 3.1.3.-, 3.1.3.36
   H2O + 1-phosphatidyl-1D-myo-inositol 3-phosphate (1-18:0, 2-18:1) => 1-phosphatidyl-1D-myo-inositol (1-18:0, 2-18:1) + phosphate  (cell envelope)
   Genes: NCAS0G02600 or G0V8S1_NAUCC

124. phosphatidylinositol 4-kinase (1-18:0, 2-18:1), cell envelope, EC 2.7.1.67
   ATP + 1-phosphatidyl-1D-myo-inositol (1-18:0, 2-18:1) => H+ + ADP + 1-phosphatidyl-1D-myo-inositol 4-phosphate (1-18:0, 2-18:1)  (cell envelope)
   Genes: G0V7R2_NAUCC or G0V6Q5_NAUCC

125. PI 4-P 5-kinase (1-18:0, 2-18:1), cell envelope, EC 2.7.1.68
   ATP + 1-phosphatidyl-1D-myo-inositol 4-phosphate (1-18:0, 2-18:1) => H+ + ADP + 1-phosphatidyl-1D-myo-inositol 4,5-bisphosphate (1-18:0, 2-18:1)  (cell envelope)
   Genes: G0VBQ0_NAUCC

126. PI 4,5-P2 phosphatase (1-18:0, 2-18:1), cell envelope, EC 3.1.3.-, 3.1.3.36
   1-phosphatidyl-1D-myo-inositol 4,5-bisphosphate (1-18:0, 2-18:1) + H2O => 1-phosphatidyl-1D-myo-inositol 4-phosphate (1-18:0, 2-18:1) + phosphate  (cell envelope)
   Genes: NCAS0G02600 or G0V8S1_NAUCC

127. PI 4-P phosphatase (1-18:0, 2-18:1), cell envelope, EC 3.1.3.-, 3.1.3.36
   1-phosphatidyl-1D-myo-inositol 4-phosphate (1-18:0, 2-18:1) + H2O => 1-phosphatidyl-1D-myo-inositol (1-18:0, 2-18:1) + phosphate  (cell envelope)
   Genes: NCAS0G02600 or G0V8S1_NAUCC

128. PI 3,5-P2 phosphatase (1-18:1, 2-18:1), cell envelope, EC 3.1.3.-, 3.1.3.36
   H2O + 1-phosphatidyl-1D-myo-inositol 3,5-bisphosphate (1-18:1, 2-18:1) => phosphate + 1-phosphatidyl-1D-myo-inositol 3-phosphate (1-18:1, 2-18:1)  (cell envelope)
   Genes: NCAS0G02600 or G0V8S1_NAUCC

129. PI 3-P phosphatase (1-18:1, 2-18:1), cell envelope, EC 3.1.3.-, 3.1.3.36
   H2O + 1-phosphatidyl-1D-myo-inositol 3-phosphate (1-18:1, 2-18:1) => 1-phosphatidyl-1D-myo-inositol (1-18:1, 2-18:1) + phosphate  (cell envelope)
   Genes: NCAS0G02600 or G0V8S1_NAUCC

130. phosphatidylinositol 4-kinase (1-18:1, 2-18:1), cell envelope, EC 2.7.1.67
   ATP + 1-phosphatidyl-1D-myo-inositol (1-18:1, 2-18:1) => H+ + ADP + 1-phosphatidyl-1D-myo-inositol 4-phosphate (1-18:1, 2-18:1)  (cell envelope)
   Genes: G0V7R2_NAUCC or G0V6Q5_NAUCC

131. PI 4-P 5-kinase (1-18:1, 2-18:1), cell envelope, EC 2.7.1.68
   ATP + 1-phosphatidyl-1D-myo-inositol 4-phosphate (1-18:1, 2-18:1) => H+ + ADP + 1-phosphatidyl-1D-myo-inositol 4,5-bisphosphate (1-18:1, 2-18:1)  (cell envelope)
   Genes: G0VBQ0_NAUCC

132. PI 4,5-P2 phosphatase (1-18:1, 2-18:1), cell envelope, EC 3.1.3.-, 3.1.3.36
   1-phosphatidyl-1D-myo-inositol 4,5-bisphosphate (1-18:1, 2-18:1) + H2O => 1-phosphatidyl-1D-myo-inositol 4-phosphate (1-18:1, 2-18:1) + phosphate  (cell envelope)
   Genes: NCAS0G02600 or G0V8S1_NAUCC

133. PI 4-P phosphatase (1-18:1, 2-18:1), cell envelope, EC 3.1.3.-, 3.1.3.36
   1-phosphatidyl-1D-myo-inositol 4-phosphate (1-18:1, 2-18:1) + H2O => 1-phosphatidyl-1D-myo-inositol (1-18:1, 2-18:1) + phosphate  (cell envelope)
   Genes: NCAS0G02600 or G0V8S1_NAUCC

134. PI 3,5-P2 phosphatase (1-16:0, 2-16:1), cytoplasm, EC 3.1.3.-, 3.1.3.36
   H2O + 1-phosphatidyl-1D-myo-inositol 3,5-bisphosphate (1-16:0, 2-16:1) => phosphate + 1-phosphatidyl-1D-myo-inositol 3-phosphate (1-16:0, 2-16:1)  (cytoplasm)
   Genes: NCAS0G02600 or G0V8S1_NAUCC

135. PI 3-P phosphatase (1-16:0, 2-16:1), cytoplasm, EC 3.1.3.-, 3.1.3.36, 3.1.3.64
   H2O + 1-phosphatidyl-1D-myo-inositol 3-phosphate (1-16:0, 2-16:1) => phosphate + 1-phosphatidyl-1D-myo-inositol (1-16:0, 2-16:1)  (cytoplasm)
   Genes: NCAS0G02600 or G0VIM8_NAUCC or G0V8S1_NAUCC

136. PI 3,5-P2 phosphatase (1-16:1, 2-16:1), cytoplasm, EC 3.1.3.-, 3.1.3.36
   H2O + 1-phosphatidyl-1D-myo-inositol 3,5-bisphosphate (1-16:1, 2-16:1) => phosphate + 1-phosphatidyl-1D-myo-inositol 3-phosphate (1-16:1, 2-16:1)  (cytoplasm)
   Genes: NCAS0G02600 or G0V8S1_NAUCC

137. PI 3-P phosphatase (1-16:1, 2-16:1), cytoplasm, EC 3.1.3.-, 3.1.3.36, 3.1.3.64
   H2O + 1-phosphatidyl-1D-myo-inositol 3-phosphate (1-16:1, 2-16:1) => phosphate + 1-phosphatidyl-1D-myo-inositol (1-16:1, 2-16:1)  (cytoplasm)
   Genes: NCAS0G02600 or G0VIM8_NAUCC or G0V8S1_NAUCC

138. PI 3,5-P2 phosphatase (1-18:0, 2-16:1), cytoplasm, EC 3.1.3.-, 3.1.3.36
   H2O + 1-phosphatidyl-1D-myo-inositol 3,5-bisphosphate (1-18:0, 2-16:1) => phosphate + 1-phosphatidyl-1D-myo-inositol 3-phosphate (1-18:0, 2-16:1)  (cytoplasm)
   Genes: NCAS0G02600 or G0V8S1_NAUCC

139. PI 3-P phosphatase (1-18:0, 2-16:1), cytoplasm, EC 3.1.3.-, 3.1.3.36, 3.1.3.64
   H2O + 1-phosphatidyl-1D-myo-inositol 3-phosphate (1-18:0, 2-16:1) => phosphate + 1-phosphatidyl-1D-myo-inositol (1-18:0, 2-16:1)  (cytoplasm)
   Genes: NCAS0G02600 or G0VIM8_NAUCC or G0V8S1_NAUCC

140. PI 3,5-P2 phosphatase (1-18:1, 2-16:1), cytoplasm, EC 3.1.3.-, 3.1.3.36
   H2O + 1-phosphatidyl-1D-myo-inositol 3,5-bisphosphate (1-18:1, 2-16:1) => phosphate + 1-phosphatidyl-1D-myo-inositol 3-phosphate (1-18:1, 2-16:1)  (cytoplasm)
   Genes: NCAS0G02600 or G0V8S1_NAUCC

141. PI 3-P phosphatase (1-18:1, 2-16:1), cytoplasm, EC 3.1.3.-, 3.1.3.36, 3.1.3.64
   H2O + 1-phosphatidyl-1D-myo-inositol 3-phosphate (1-18:1, 2-16:1) => phosphate + 1-phosphatidyl-1D-myo-inositol (1-18:1, 2-16:1)  (cytoplasm)
   Genes: NCAS0G02600 or G0VIM8_NAUCC or G0V8S1_NAUCC

142. PI 3,5-P2 phosphatase (1-16:0, 2-18:1), cytoplasm, EC 3.1.3.-, 3.1.3.36
   H2O + 1-phosphatidyl-1D-myo-inositol 3,5-bisphosphate (1-16:0, 2-18:1) => phosphate + 1-phosphatidyl-1D-myo-inositol 3-phosphate (1-16:0, 2-18:1)  (cytoplasm)
   Genes: NCAS0G02600 or G0V8S1_NAUCC

143. PI 3-P phosphatase (1-16:0, 2-18:1), cytoplasm, EC 3.1.3.-, 3.1.3.36, 3.1.3.64
   H2O + 1-phosphatidyl-1D-myo-inositol 3-phosphate (1-16:0, 2-18:1) => phosphate + 1-phosphatidyl-1D-myo-inositol (1-16:0, 2-18:1)  (cytoplasm)
   Genes: NCAS0G02600 or G0VIM8_NAUCC or G0V8S1_NAUCC

144. PI 3,5-P2 phosphatase (1-16:1, 2-18:1), cytoplasm, EC 3.1.3.-, 3.1.3.36
   H2O + 1-phosphatidyl-1D-myo-inositol 3,5-bisphosphate (1-16:1, 2-18:1) => phosphate + 1-phosphatidyl-1D-myo-inositol 3-phosphate (1-16:1, 2-18:1)  (cytoplasm)
   Genes: NCAS0G02600 or G0V8S1_NAUCC

145. PI 3-P phosphatase (1-16:1, 2-18:1), cytoplasm, EC 3.1.3.-, 3.1.3.36, 3.1.3.64
   H2O + 1-phosphatidyl-1D-myo-inositol 3-phosphate (1-16:1, 2-18:1) => phosphate + 1-phosphatidyl-1D-myo-inositol (1-16:1, 2-18:1)  (cytoplasm)
   Genes: NCAS0G02600 or G0VIM8_NAUCC or G0V8S1_NAUCC

146. PI 3,5-P2 phosphatase (1-18:0, 2-18:1), cytoplasm, EC 3.1.3.-, 3.1.3.36
   H2O + 1-phosphatidyl-1D-myo-inositol 3,5-bisphosphate (1-18:0, 2-18:1) => phosphate + 1-phosphatidyl-1D-myo-inositol 3-phosphate (1-18:0, 2-18:1)  (cytoplasm)
   Genes: NCAS0G02600 or G0V8S1_NAUCC

147. PI 3-P phosphatase (1-18:0, 2-18:1), cytoplasm, EC 3.1.3.-, 3.1.3.36, 3.1.3.64
   H2O + 1-phosphatidyl-1D-myo-inositol 3-phosphate (1-18:0, 2-18:1) => phosphate + 1-phosphatidyl-1D-myo-inositol (1-18:0, 2-18:1)  (cytoplasm)
   Genes: NCAS0G02600 or G0VIM8_NAUCC or G0V8S1_NAUCC

148. PI 3,5-P2 phosphatase (1-18:1, 2-18:1), cytoplasm, EC 3.1.3.-, 3.1.3.36
   H2O + 1-phosphatidyl-1D-myo-inositol 3,5-bisphosphate (1-18:1, 2-18:1) => phosphate + 1-phosphatidyl-1D-myo-inositol 3-phosphate (1-18:1, 2-18:1)  (cytoplasm)
   Genes: NCAS0G02600 or G0V8S1_NAUCC

149. PI 3-P phosphatase (1-18:1, 2-18:1), cytoplasm, EC 3.1.3.-, 3.1.3.36, 3.1.3.64
   H2O + 1-phosphatidyl-1D-myo-inositol 3-phosphate (1-18:1, 2-18:1) => phosphate + 1-phosphatidyl-1D-myo-inositol (1-18:1, 2-18:1)  (cytoplasm)
   Genes: NCAS0G02600 or G0VIM8_NAUCC or G0V8S1_NAUCC

150. PI 4,5-P2 phosphatase (1-16:0, 2-16:1), cytoplasm, EC 3.1.3.-, 3.1.3.36
   H2O + 1-phosphatidyl-1D-myo-inositol 4,5-bisphosphate (1-16:0, 2-16:1) => phosphate + 1-phosphatidyl-1D-myo-inositol 4-phosphate (1-16:0, 2-16:1)  (cytoplasm)
   Genes: NCAS0G02600 or G0V8S1_NAUCC

151. PI 4-P phosphatase (1-16:0, 2-16:1), cytoplasm, EC 3.1.3.-, 3.1.3.36
   H2O + 1-phosphatidyl-1D-myo-inositol 4-phosphate (1-16:0, 2-16:1) => phosphate + 1-phosphatidyl-1D-myo-inositol (1-16:0, 2-16:1)  (cytoplasm)
   Genes: NCAS0G02600 or G0V8S1_NAUCC

152. PI 4,5-P2 phosphatase (1-16:1, 2-16:1), cytoplasm, EC 3.1.3.-, 3.1.3.36
   H2O + 1-phosphatidyl-1D-myo-inositol 4,5-bisphosphate (1-16:1, 2-16:1) => phosphate + 1-phosphatidyl-1D-myo-inositol 4-phosphate (1-16:1, 2-16:1)  (cytoplasm)
   Genes: NCAS0G02600 or G0V8S1_NAUCC

153. PI 4-P phosphatase (1-16:1, 2-16:1), cytoplasm, EC 3.1.3.-, 3.1.3.36
   H2O + 1-phosphatidyl-1D-myo-inositol 4-phosphate (1-16:1, 2-16:1) => phosphate + 1-phosphatidyl-1D-myo-inositol (1-16:1, 2-16:1)  (cytoplasm)
   Genes: NCAS0G02600 or G0V8S1_NAUCC

154. PI 4,5-P2 phosphatase (1-18:0, 2-16:1), cytoplasm, EC 3.1.3.-, 3.1.3.36
   H2O + 1-phosphatidyl-1D-myo-inositol 4,5-bisphosphate (1-18:0, 2-16:1) => phosphate + 1-phosphatidyl-1D-myo-inositol 4-phosphate (1-18:0, 2-16:1)  (cytoplasm)
   Genes: NCAS0G02600 or G0V8S1_NAUCC

155. PI 4-P phosphatase (1-18:0, 2-16:1), cytoplasm, EC 3.1.3.-, 3.1.3.36
   H2O + 1-phosphatidyl-1D-myo-inositol 4-phosphate (1-18:0, 2-16:1) => phosphate + 1-phosphatidyl-1D-myo-inositol (1-18:0, 2-16:1)  (cytoplasm)
   Genes: NCAS0G02600 or G0V8S1_NAUCC

156. PI 4,5-P2 phosphatase (1-18:1, 2-16:1), cytoplasm, EC 3.1.3.-, 3.1.3.36
   H2O + 1-phosphatidyl-1D-myo-inositol 4,5-bisphosphate (1-18:1, 2-16:1) => phosphate + 1-phosphatidyl-1D-myo-inositol 4-phosphate (1-18:1, 2-16:1)  (cytoplasm)
   Genes: NCAS0G02600 or G0V8S1_NAUCC

157. PI 4-P phosphatase (1-18:1, 2-16:1), cytoplasm, EC 3.1.3.-, 3.1.3.36
   H2O + 1-phosphatidyl-1D-myo-inositol 4-phosphate (1-18:1, 2-16:1) => phosphate + 1-phosphatidyl-1D-myo-inositol (1-18:1, 2-16:1)  (cytoplasm)
   Genes: NCAS0G02600 or G0V8S1_NAUCC

158. PI 4,5-P2 phosphatase (1-16:0, 2-18:1), cytoplasm, EC 3.1.3.-, 3.1.3.36
   H2O + 1-phosphatidyl-1D-myo-inositol 4,5-bisphosphate (1-16:0, 2-18:1) => phosphate + 1-phosphatidyl-1D-myo-inositol 4-phosphate (1-16:0, 2-18:1)  (cytoplasm)
   Genes: NCAS0G02600 or G0V8S1_NAUCC

159. PI 4-P phosphatase (1-16:0, 2-18:1), cytoplasm, EC 3.1.3.-, 3.1.3.36
   H2O + 1-phosphatidyl-1D-myo-inositol 4-phosphate (1-16:0, 2-18:1) => phosphate + 1-phosphatidyl-1D-myo-inositol (1-16:0, 2-18:1)  (cytoplasm)
   Genes: NCAS0G02600 or G0V8S1_NAUCC

160. PI 4,5-P2 phosphatase (1-16:1, 2-18:1), cytoplasm, EC 3.1.3.-, 3.1.3.36
   H2O + 1-phosphatidyl-1D-myo-inositol 4,5-bisphosphate (1-16:1, 2-18:1) => phosphate + 1-phosphatidyl-1D-myo-inositol 4-phosphate (1-16:1, 2-18:1)  (cytoplasm)
   Genes: NCAS0G02600 or G0V8S1_NAUCC

161. PI 4-P phosphatase (1-16:1, 2-18:1), cytoplasm, EC 3.1.3.-, 3.1.3.36
   H2O + 1-phosphatidyl-1D-myo-inositol 4-phosphate (1-16:1, 2-18:1) => phosphate + 1-phosphatidyl-1D-myo-inositol (1-16:1, 2-18:1)  (cytoplasm)
   Genes: NCAS0G02600 or G0V8S1_NAUCC

162. PI 4,5-P2 phosphatase (1-18:0, 2-18:1), cytoplasm, EC 3.1.3.-, 3.1.3.36
   H2O + 1-phosphatidyl-1D-myo-inositol 4,5-bisphosphate (1-18:0, 2-18:1) => phosphate + 1-phosphatidyl-1D-myo-inositol 4-phosphate (1-18:0, 2-18:1)  (cytoplasm)
   Genes: NCAS0G02600 or G0V8S1_NAUCC

163. PI 4-P phosphatase (1-18:0, 2-18:1), cytoplasm, EC 3.1.3.-, 3.1.3.36
   H2O + 1-phosphatidyl-1D-myo-inositol 4-phosphate (1-18:0, 2-18:1) => phosphate + 1-phosphatidyl-1D-myo-inositol (1-18:0, 2-18:1)  (cytoplasm)
   Genes: NCAS0G02600 or G0V8S1_NAUCC

164. PI 4,5-P2 phosphatase (1-18:1, 2-18:1), cytoplasm, EC 3.1.3.-, 3.1.3.36
   H2O + 1-phosphatidyl-1D-myo-inositol 4,5-bisphosphate (1-18:1, 2-18:1) => phosphate + 1-phosphatidyl-1D-myo-inositol 4-phosphate (1-18:1, 2-18:1)  (cytoplasm)
   Genes: NCAS0G02600 or G0V8S1_NAUCC

165. PI 4-P phosphatase (1-18:1, 2-18:1), cytoplasm, EC 3.1.3.-, 3.1.3.36
   H2O + 1-phosphatidyl-1D-myo-inositol 4-phosphate (1-18:1, 2-18:1) => phosphate + 1-phosphatidyl-1D-myo-inositol (1-18:1, 2-18:1)  (cytoplasm)
   Genes: NCAS0G02600 or G0V8S1_NAUCC

166. 4PP-IP5 pyrophosphorylation to 4,5-PP2-IP4 (No1)
   4-diphospho-1D-myo-inositol pentakisphosphate + ATP + 2 H+ + 7.8468e-07 prot_G0V7Z9 => 4,5-bis(diphospho)-1D-myo-inositol tetrakisphosphate + ADP + H2O  (cytoplasm)
   Genes: G0V7Z9_NAUCC

167. 5-diphosphoinositol-1,2,3,4,6-pentakisphosphate synthase (No1)
   ATP + H+ + myo-inositol hexakisphosphate + 7.8468e-07 prot_G0V7Z9 => 5-diphospho-1D-myo-inositol pentakisphosphate + ADP  (cytoplasm)
   Genes: G0V7Z9_NAUCC

168. 6PP-IP5 pyrophosphorylation to 5,6-PP2-IP4 (No1)
   6-diphospho-1D-myo-inositol pentakisphosphate + ATP + 2 H+ + 7.8468e-07 prot_G0V7Z9 => 5,6-bis(diphospho)-1D-myo-inositol tetrakisphosphate + ADP + H2O  (cytoplasm)
   Genes: G0V7Z9_NAUCC

169. diphosphoinositol-1,3,4,6-tetrakisphosphate synthase (No1)
   ATP + 5 H+ + myo-inositol 1,3,4,5,6-pentakisphosphate + 2 phosphate + 7.8468e-07 prot_G0V7Z9 => 5,6-bis(diphospho)-1D-myo-inositol tetrakisphosphate + ADP + 2 H2O  (cytoplasm)
   Genes: G0V7Z9_NAUCC

170. myo-inositol 1-phosphatase (No1)
   1D-myo-inositol 1-phosphate + H2O + 0.0005787 prot_G0VGW1 => myo-inositol + phosphate  (cytoplasm)
   Genes: G0VGW1_NAUCC

171. PI 4,5-P2 phospholipase C (1-16:0, 2-16:1), cytoplasm (No1)
   H2O + 1-phosphatidyl-1D-myo-inositol 4,5-bisphosphate (1-16:0, 2-16:1) + 3.2023e-07 prot_G0VE13 => H+ + diglyceride (1-16:0, 2-16:1) + 1D-myo-inositol 1,4,5-trisphosphate  (cytoplasm)
   Genes: G0VE13_NAUCC

172. PI 4,5-P2 phospholipase C (1-16:1, 2-16:1), cytoplasm (No1)
   H2O + 1-phosphatidyl-1D-myo-inositol 4,5-bisphosphate (1-16:1, 2-16:1) + 3.2023e-07 prot_G0VE13 => H+ + 1D-myo-inositol 1,4,5-trisphosphate + diglyceride (1-16:1, 2-16:1)  (cytoplasm)
   Genes: G0VE13_NAUCC

173. PI 4,5-P2 phospholipase C (1-18:0, 2-16:1), cytoplasm (No1)
   H2O + 1-phosphatidyl-1D-myo-inositol 4,5-bisphosphate (1-18:0, 2-16:1) + 3.2023e-07 prot_G0VE13 => H+ + 1D-myo-inositol 1,4,5-trisphosphate + diglyceride (1-18:0, 2-16:1)  (cytoplasm)
   Genes: G0VE13_NAUCC

174. PI 4,5-P2 phospholipase C (1-18:1, 2-16:1), cytoplasm (No1)
   H2O + 1-phosphatidyl-1D-myo-inositol 4,5-bisphosphate (1-18:1, 2-16:1) + 3.2023e-07 prot_G0VE13 => H+ + 1D-myo-inositol 1,4,5-trisphosphate + diglyceride (1-18:1, 2-16:1)  (cytoplasm)
   Genes: G0VE13_NAUCC

175. PI 4,5-P2 phospholipase C (1-16:0, 2-18:1), cytoplasm (No1)
   H2O + 1-phosphatidyl-1D-myo-inositol 4,5-bisphosphate (1-16:0, 2-18:1) + 3.2023e-07 prot_G0VE13 => H+ + 1D-myo-inositol 1,4,5-trisphosphate + diglyceride (1-16:0, 2-18:1)  (cytoplasm)
   Genes: G0VE13_NAUCC

176. PI 4,5-P2 phospholipase C (1-16:1, 2-18:1), cytoplasm (No1)
   H2O + 1-phosphatidyl-1D-myo-inositol 4,5-bisphosphate (1-16:1, 2-18:1) + 3.2023e-07 prot_G0VE13 => H+ + 1D-myo-inositol 1,4,5-trisphosphate + diglyceride (1-16:1, 2-18:1)  (cytoplasm)
   Genes: G0VE13_NAUCC

177. PI 4,5-P2 phospholipase C (1-18:0, 2-18:1), cytoplasm (No1)
   H2O + 1-phosphatidyl-1D-myo-inositol 4,5-bisphosphate (1-18:0, 2-18:1) + 3.2023e-07 prot_G0VE13 => H+ + 1D-myo-inositol 1,4,5-trisphosphate + diglyceride (1-18:0, 2-18:1)  (cytoplasm)
   Genes: G0VE13_NAUCC

178. PI 4,5-P2 phospholipase C (1-18:1, 2-18:1), cytoplasm (No1)
   H2O + 1-phosphatidyl-1D-myo-inositol 4,5-bisphosphate (1-18:1, 2-18:1) + 3.2023e-07 prot_G0VE13 => H+ + 1D-myo-inositol 1,4,5-trisphosphate + diglyceride (1-18:1, 2-18:1)  (cytoplasm)
   Genes: G0VE13_NAUCC

179. CDP-diacylglycerol synthase (1-16:0, 2-16:1), ER membrane (No1)
   H+ [endoplasmic reticulum membrane] + phosphatidate (1-16:0, 2-16:1) [endoplasmic reticulum membrane] + CTP [endoplasmic reticulum membrane] + 3.1141e-05 prot_G0V7Z0 [cytoplasm] => diphosphate [endoplasmic reticulum membrane] + CDP-diacylglycerol (1-16:0, 2-16:1) [endoplasmic reticulum membrane]
   Genes: G0V7Z0_NAUCC

180. PI synthase (1-16:0, 2-16:1), ER membrane (No1)
   CDP-diacylglycerol (1-16:0, 2-16:1) [endoplasmic reticulum membrane] + myo-inositol [endoplasmic reticulum membrane] + 0.00061275 prot_G0V8B6 [cytoplasm] => H+ [endoplasmic reticulum membrane] + CMP [endoplasmic reticulum membrane] + 1-phosphatidyl-1D-myo-inositol (1-16:0, 2-16:1) [endoplasmic reticulum membrane]
   Genes: G0V8B6_NAUCC

181. CDP-diacylglycerol synthase (1-16:0, 2-16:1), ER membrane (reversible) (No1)
   diphosphate [endoplasmic reticulum membrane] + CDP-diacylglycerol (1-16:0, 2-16:1) [endoplasmic reticulum membrane] + 3.1141e-05 prot_G0V7Z0 [cytoplasm] => H+ [endoplasmic reticulum membrane] + phosphatidate (1-16:0, 2-16:1) [endoplasmic reticulum membrane] + CTP [endoplasmic reticulum membrane]
   Genes: G0V7Z0_NAUCC

182. CDP-diacylglycerol synthase (1-16:1, 2-16:1), ER membrane (No1)
   H+ [endoplasmic reticulum membrane] + phosphatidate (1-16:1, 2-16:1) [endoplasmic reticulum membrane] + CTP [endoplasmic reticulum membrane] + 3.1141e-05 prot_G0V7Z0 [cytoplasm] => diphosphate [endoplasmic reticulum membrane] + CDP-diacylglycerol (1-16:1, 2-16:1) [endoplasmic reticulum membrane]
   Genes: G0V7Z0_NAUCC

183. PI synthase (1-16:1, 2-16:1), ER membrane (No1)
   CDP-diacylglycerol (1-16:1, 2-16:1) [endoplasmic reticulum membrane] + myo-inositol [endoplasmic reticulum membrane] + 0.00061275 prot_G0V8B6 [cytoplasm] => H+ [endoplasmic reticulum membrane] + CMP [endoplasmic reticulum membrane] + 1-phosphatidyl-1D-myo-inositol (1-16:1, 2-16:1) [endoplasmic reticulum membrane]
   Genes: G0V8B6_NAUCC

184. CDP-diacylglycerol synthase (1-16:1, 2-16:1), ER membrane (reversible) (No1)
   diphosphate [endoplasmic reticulum membrane] + CDP-diacylglycerol (1-16:1, 2-16:1) [endoplasmic reticulum membrane] + 3.1141e-05 prot_G0V7Z0 [cytoplasm] => H+ [endoplasmic reticulum membrane] + phosphatidate (1-16:1, 2-16:1) [endoplasmic reticulum membrane] + CTP [endoplasmic reticulum membrane]
   Genes: G0V7Z0_NAUCC

185. CDP-diacylglycerol synthase (1-18:0, 2-16:1), ER membrane (No1)
   H+ [endoplasmic reticulum membrane] + phosphatidate (1-18:0, 2-16:1) [endoplasmic reticulum membrane] + CTP [endoplasmic reticulum membrane] + 3.1141e-05 prot_G0V7Z0 [cytoplasm] => diphosphate [endoplasmic reticulum membrane] + CDP-diacylglycerol (1-18:0, 2-16:1) [endoplasmic reticulum membrane]
   Genes: G0V7Z0_NAUCC

186. PI synthase (1-18:0, 2-16:1), ER membrane (No1)
   CDP-diacylglycerol (1-18:0, 2-16:1) [endoplasmic reticulum membrane] + myo-inositol [endoplasmic reticulum membrane] + 0.00061275 prot_G0V8B6 [cytoplasm] => H+ [endoplasmic reticulum membrane] + CMP [endoplasmic reticulum membrane] + 1-phosphatidyl-1D-myo-inositol (1-18:0, 2-16:1) [endoplasmic reticulum membrane]
   Genes: G0V8B6_NAUCC

187. CDP-diacylglycerol synthase (1-18:0, 2-16:1), ER membrane (reversible) (No1)
   diphosphate [endoplasmic reticulum membrane] + CDP-diacylglycerol (1-18:0, 2-16:1) [endoplasmic reticulum membrane] + 3.1141e-05 prot_G0V7Z0 [cytoplasm] => H+ [endoplasmic reticulum membrane] + phosphatidate (1-18:0, 2-16:1) [endoplasmic reticulum membrane] + CTP [endoplasmic reticulum membrane]
   Genes: G0V7Z0_NAUCC

188. CDP-diacylglycerol synthase (1-18:1, 2-16:1), ER membrane (No1)
   H+ [endoplasmic reticulum membrane] + phosphatidate (1-18:1, 2-16:1) [endoplasmic reticulum membrane] + CTP [endoplasmic reticulum membrane] + 3.1141e-05 prot_G0V7Z0 [cytoplasm] => diphosphate [endoplasmic reticulum membrane] + CDP-diacylglycerol (1-18:1, 2-16:1) [endoplasmic reticulum membrane]
   Genes: G0V7Z0_NAUCC

189. PI synthase (1-18:1, 2-16:1), ER membrane (No1)
   CDP-diacylglycerol (1-18:1, 2-16:1) [endoplasmic reticulum membrane] + myo-inositol [endoplasmic reticulum membrane] + 0.00061275 prot_G0V8B6 [cytoplasm] => H+ [endoplasmic reticulum membrane] + CMP [endoplasmic reticulum membrane] + 1-phosphatidyl-1D-myo-inositol (1-18:1, 2-16:1) [endoplasmic reticulum membrane]
   Genes: G0V8B6_NAUCC

190. CDP-diacylglycerol synthase (1-18:1, 2-16:1), ER membrane (reversible) (No1)
   diphosphate [endoplasmic reticulum membrane] + CDP-diacylglycerol (1-18:1, 2-16:1) [endoplasmic reticulum membrane] + 3.1141e-05 prot_G0V7Z0 [cytoplasm] => H+ [endoplasmic reticulum membrane] + phosphatidate (1-18:1, 2-16:1) [endoplasmic reticulum membrane] + CTP [endoplasmic reticulum membrane]
   Genes: G0V7Z0_NAUCC

191. CDP-diacylglycerol synthase (1-16:0, 2-18:1), ER membrane (No1)
   H+ [endoplasmic reticulum membrane] + phosphatidate (1-16:0, 2-18:1) [endoplasmic reticulum membrane] + CTP [endoplasmic reticulum membrane] + 3.1141e-05 prot_G0V7Z0 [cytoplasm] => diphosphate [endoplasmic reticulum membrane] + CDP-diacylglycerol (1-16:0, 2-18:1) [endoplasmic reticulum membrane]
   Genes: G0V7Z0_NAUCC

192. PI synthase (1-16:0, 2-18:1), ER membrane (No1)
   CDP-diacylglycerol (1-16:0, 2-18:1) [endoplasmic reticulum membrane] + myo-inositol [endoplasmic reticulum membrane] + 0.00061275 prot_G0V8B6 [cytoplasm] => H+ [endoplasmic reticulum membrane] + CMP [endoplasmic reticulum membrane] + 1-phosphatidyl-1D-myo-inositol (1-16:0, 2-18:1) [endoplasmic reticulum membrane]
   Genes: G0V8B6_NAUCC

193. CDP-diacylglycerol synthase (1-16:0, 2-18:1), ER membrane (reversible) (No1)
   diphosphate [endoplasmic reticulum membrane] + CDP-diacylglycerol (1-16:0, 2-18:1) [endoplasmic reticulum membrane] + 3.1141e-05 prot_G0V7Z0 [cytoplasm] => H+ [endoplasmic reticulum membrane] + phosphatidate (1-16:0, 2-18:1) [endoplasmic reticulum membrane] + CTP [endoplasmic reticulum membrane]
   Genes: G0V7Z0_NAUCC

194. CDP-diacylglycerol synthase (1-16:1, 2-18:1), ER membrane (No1)
   H+ [endoplasmic reticulum membrane] + phosphatidate (1-16:1, 2-18:1) [endoplasmic reticulum membrane] + CTP [endoplasmic reticulum membrane] + 3.1141e-05 prot_G0V7Z0 [cytoplasm] => diphosphate [endoplasmic reticulum membrane] + CDP-diacylglycerol (1-16:1, 2-18:1) [endoplasmic reticulum membrane]
   Genes: G0V7Z0_NAUCC

195. PI synthase (1-16:1, 2-18:1), ER membrane (No1)
   CDP-diacylglycerol (1-16:1, 2-18:1) [endoplasmic reticulum membrane] + myo-inositol [endoplasmic reticulum membrane] + 0.00061275 prot_G0V8B6 [cytoplasm] => H+ [endoplasmic reticulum membrane] + CMP [endoplasmic reticulum membrane] + 1-phosphatidyl-1D-myo-inositol (1-16:1, 2-18:1) [endoplasmic reticulum membrane]
   Genes: G0V8B6_NAUCC

196. CDP-diacylglycerol synthase (1-16:1, 2-18:1), ER membrane (reversible) (No1)
   diphosphate [endoplasmic reticulum membrane] + CDP-diacylglycerol (1-16:1, 2-18:1) [endoplasmic reticulum membrane] + 3.1141e-05 prot_G0V7Z0 [cytoplasm] => H+ [endoplasmic reticulum membrane] + phosphatidate (1-16:1, 2-18:1) [endoplasmic reticulum membrane] + CTP [endoplasmic reticulum membrane]
   Genes: G0V7Z0_NAUCC

197. CDP-diacylglycerol synthase (1-18:0, 2-18:1), ER membrane (No1)
   H+ [endoplasmic reticulum membrane] + phosphatidate (1-18:0, 2-18:1) [endoplasmic reticulum membrane] + CTP [endoplasmic reticulum membrane] + 3.1141e-05 prot_G0V7Z0 [cytoplasm] => diphosphate [endoplasmic reticulum membrane] + CDP-diacylglycerol (1-18:0, 2-18:1) [endoplasmic reticulum membrane]
   Genes: G0V7Z0_NAUCC

198. PI synthase (1-18:0, 2-18:1), ER membrane (No1)
   CDP-diacylglycerol (1-18:0, 2-18:1) [endoplasmic reticulum membrane] + myo-inositol [endoplasmic reticulum membrane] + 0.00061275 prot_G0V8B6 [cytoplasm] => H+ [endoplasmic reticulum membrane] + CMP [endoplasmic reticulum membrane] + 1-phosphatidyl-1D-myo-inositol (1-18:0, 2-18:1) [endoplasmic reticulum membrane]
   Genes: G0V8B6_NAUCC

199. CDP-diacylglycerol synthase (1-18:0, 2-18:1), ER membrane (reversible) (No1)
   diphosphate [endoplasmic reticulum membrane] + CDP-diacylglycerol (1-18:0, 2-18:1) [endoplasmic reticulum membrane] + 3.1141e-05 prot_G0V7Z0 [cytoplasm] => H+ [endoplasmic reticulum membrane] + phosphatidate (1-18:0, 2-18:1) [endoplasmic reticulum membrane] + CTP [endoplasmic reticulum membrane]
   Genes: G0V7Z0_NAUCC

200. CDP-diacylglycerol synthase (1-18:1, 2-18:1), ER membrane (No1)
   H+ [endoplasmic reticulum membrane] + phosphatidate (1-18:1, 2-18:1) [endoplasmic reticulum membrane] + CTP [endoplasmic reticulum membrane] + 3.1141e-05 prot_G0V7Z0 [cytoplasm] => diphosphate [endoplasmic reticulum membrane] + CDP-diacylglycerol (1-18:1, 2-18:1) [endoplasmic reticulum membrane]
   Genes: G0V7Z0_NAUCC

201. PI synthase (1-18:1, 2-18:1), ER membrane (No1)
   CDP-diacylglycerol (1-18:1, 2-18:1) [endoplasmic reticulum membrane] + myo-inositol [endoplasmic reticulum membrane] + 0.00061275 prot_G0V8B6 [cytoplasm] => H+ [endoplasmic reticulum membrane] + CMP [endoplasmic reticulum membrane] + 1-phosphatidyl-1D-myo-inositol (1-18:1, 2-18:1) [endoplasmic reticulum membrane]
   Genes: G0V8B6_NAUCC

202. CDP-diacylglycerol synthase (1-18:1, 2-18:1), ER membrane (reversible) (No1)
   diphosphate [endoplasmic reticulum membrane] + CDP-diacylglycerol (1-18:1, 2-18:1) [endoplasmic reticulum membrane] + 3.1141e-05 prot_G0V7Z0 [cytoplasm] => H+ [endoplasmic reticulum membrane] + phosphatidate (1-18:1, 2-18:1) [endoplasmic reticulum membrane] + CTP [endoplasmic reticulum membrane]
   Genes: G0V7Z0_NAUCC

203. CDP-diacylglycerol synthase (1-16:0, 2-16:1), mitochondrial membrane (No1)
   phosphatidate (1-16:0, 2-16:1) [mitochondrial membrane] + CTP [mitochondrial membrane] + H+ [mitochondrial membrane] + 3.1141e-05 prot_G0V7Z0 [cytoplasm] => diphosphate [mitochondrial membrane] + CDP-diacylglycerol (1-16:0, 2-16:1) [mitochondrial membrane]
   Genes: G0V7Z0_NAUCC

204. CDP-diacylglycerol synthase (1-16:0, 2-16:1), mitochondrial membrane (reversible) (No1)
   diphosphate [mitochondrial membrane] + CDP-diacylglycerol (1-16:0, 2-16:1) [mitochondrial membrane] + 3.1141e-05 prot_G0V7Z0 [cytoplasm] => phosphatidate (1-16:0, 2-16:1) [mitochondrial membrane] + CTP [mitochondrial membrane] + H+ [mitochondrial membrane]
   Genes: G0V7Z0_NAUCC

205. CDP-diacylglycerol synthase (1-16:1, 2-16:1), mitochondrial membrane (No1)
   CTP [mitochondrial membrane] + H+ [mitochondrial membrane] + phosphatidate (1-16:1, 2-16:1) [mitochondrial membrane] + 3.1141e-05 prot_G0V7Z0 [cytoplasm] => diphosphate [mitochondrial membrane] + CDP-diacylglycerol (1-16:1, 2-16:1) [mitochondrial membrane]
   Genes: G0V7Z0_NAUCC

206. CDP-diacylglycerol synthase (1-16:1, 2-16:1), mitochondrial membrane (reversible) (No1)
   diphosphate [mitochondrial membrane] + CDP-diacylglycerol (1-16:1, 2-16:1) [mitochondrial membrane] + 3.1141e-05 prot_G0V7Z0 [cytoplasm] => CTP [mitochondrial membrane] + H+ [mitochondrial membrane] + phosphatidate (1-16:1, 2-16:1) [mitochondrial membrane]
   Genes: G0V7Z0_NAUCC

207. CDP-diacylglycerol synthase (1-18:0, 2-16:1), mitochondrial membrane (No1)
   CTP [mitochondrial membrane] + H+ [mitochondrial membrane] + phosphatidate (1-18:0, 2-16:1) [mitochondrial membrane] + 3.1141e-05 prot_G0V7Z0 [cytoplasm] => diphosphate [mitochondrial membrane] + CDP-diacylglycerol (1-18:0, 2-16:1) [mitochondrial membrane]
   Genes: G0V7Z0_NAUCC

208. CDP-diacylglycerol synthase (1-18:0, 2-16:1), mitochondrial membrane (reversible) (No1)
   diphosphate [mitochondrial membrane] + CDP-diacylglycerol (1-18:0, 2-16:1) [mitochondrial membrane] + 3.1141e-05 prot_G0V7Z0 [cytoplasm] => CTP [mitochondrial membrane] + H+ [mitochondrial membrane] + phosphatidate (1-18:0, 2-16:1) [mitochondrial membrane]
   Genes: G0V7Z0_NAUCC

209. CDP-diacylglycerol synthase (1-18:1, 2-16:1), mitochondrial membrane (No1)
   CTP [mitochondrial membrane] + H+ [mitochondrial membrane] + phosphatidate (1-18:1, 2-16:1) [mitochondrial membrane] + 3.1141e-05 prot_G0V7Z0 [cytoplasm] => diphosphate [mitochondrial membrane] + CDP-diacylglycerol (1-18:1, 2-16:1) [mitochondrial membrane]
   Genes: G0V7Z0_NAUCC

210. CDP-diacylglycerol synthase (1-18:1, 2-16:1), mitochondrial membrane (reversible) (No1)
   diphosphate [mitochondrial membrane] + CDP-diacylglycerol (1-18:1, 2-16:1) [mitochondrial membrane] + 3.1141e-05 prot_G0V7Z0 [cytoplasm] => CTP [mitochondrial membrane] + H+ [mitochondrial membrane] + phosphatidate (1-18:1, 2-16:1) [mitochondrial membrane]
   Genes: G0V7Z0_NAUCC

211. CDP-diacylglycerol synthase (1-16:0, 2-18:1), mitochondrial membrane (No1)
   CTP [mitochondrial membrane] + H+ [mitochondrial membrane] + phosphatidate (1-16:0, 2-18:1) [mitochondrial membrane] + 3.1141e-05 prot_G0V7Z0 [cytoplasm] => diphosphate [mitochondrial membrane] + CDP-diacylglycerol (1-16:0, 2-18:1) [mitochondrial membrane]
   Genes: G0V7Z0_NAUCC

212. CDP-diacylglycerol synthase (1-16:0, 2-18:1), mitochondrial membrane (reversible) (No1)
   diphosphate [mitochondrial membrane] + CDP-diacylglycerol (1-16:0, 2-18:1) [mitochondrial membrane] + 3.1141e-05 prot_G0V7Z0 [cytoplasm] => CTP [mitochondrial membrane] + H+ [mitochondrial membrane] + phosphatidate (1-16:0, 2-18:1) [mitochondrial membrane]
   Genes: G0V7Z0_NAUCC

213. CDP-diacylglycerol synthase (1-16:1, 2-18:1), mitochondrial membrane (No1)
   CTP [mitochondrial membrane] + H+ [mitochondrial membrane] + phosphatidate (1-16:1, 2-18:1) [mitochondrial membrane] + 3.1141e-05 prot_G0V7Z0 [cytoplasm] => diphosphate [mitochondrial membrane] + CDP-diacylglycerol (1-16:1, 2-18:1) [mitochondrial membrane]
   Genes: G0V7Z0_NAUCC

214. CDP-diacylglycerol synthase (1-16:1, 2-18:1), mitochondrial membrane (reversible) (No1)
   diphosphate [mitochondrial membrane] + CDP-diacylglycerol (1-16:1, 2-18:1) [mitochondrial membrane] + 3.1141e-05 prot_G0V7Z0 [cytoplasm] => CTP [mitochondrial membrane] + H+ [mitochondrial membrane] + phosphatidate (1-16:1, 2-18:1) [mitochondrial membrane]
   Genes: G0V7Z0_NAUCC

Subsystem: Phosphatidylinositol signaling system